Lysine biosynthesis in Acidiferrobacter SPIII 3

Genome GCF_003184265.1 (Gammaproteobacteria); 9 of 12 orthologous groups present.

- MetL1, Aspartate kinase (COG0527; EC 2.7.2.4): C4901_RS11325 (WP_110137416.1, 413 aa)
  L-aspartate + ATP = 4-phospho-L-aspartate + ADP
- Asd, Aspartate-semialdehyde dehydrogenase (COG0136; EC 1.2.1.11): C4901_RS08490 (WP_110136963.1, 340 aa)
  L-aspartate 4-semialdehyde + phosphate + NADP(+) = 4-phospho-L-aspartate + NADPH + H(+)
- DapA, 4-hydroxy-tetrahydrodipicolinate synthase (COG0329; EC 4.3.3.7): C4901_RS03780 (WP_110138509.1, 292 aa)
  L-aspartate 4-semialdehyde + pyruvate = (2S,4S)-4-hydroxy-2,3,4,5-tetrahydrodipicolinate + H2O + H(+)
- DapB, 4-hydroxy-tetrahydrodipicolinate reductase (COG0289; EC 1.17.1.8): C4901_RS04510 (WP_110136318.1, 265 aa)
  (1) (S)-2,3,4,5-tetrahydrodipicolinate + NAD(+) + H2O = (2S,4S)-4-hydroxy-2,3,4,5-tetrahydrodipicolinate + NADH + H(+). (2) (S)-2,3,4,5-tetrahydrodipicolinate + NADP(+) + H2O = (2S,4S)-4-hydroxy-2,3,4,5-tetrahydrodipicolinate + NADPH + H(+)
- DapD, Tetrahydrodipicolinate N-succinyltransferase (COG2171; EC 2.3.1.117): C4901_RS09640 (WP_110137146.1, 272 aa)
  (S)-2,3,4,5-tetrahydrodipicolinate + succinyl-CoA + H2O = (S)-2-succinylamino-6-oxoheptanedioate + CoA
- DapF, Diaminopimelate epimerase (COG0253; EC 5.1.1.7): C4901_RS02305 (WP_110138483.1, 287 aa)
  (2S,6S)-2,6-diaminopimelate = meso-2,6-diaminopimelate
- LysA, Diaminopimelate decarboxylase (COG0019; EC 4.1.1.20): C4901_RS02300 (WP_110135959.1, 422 aa)
  meso-2,6-diaminopimelate + H(+) = L-lysine + CO2
- LysX, LysW-2-aminoadipate ligase (COG0189; EC 6.3.2.43): C4901_RS14605 (WP_110137949.1, 321 aa)
  [amino-group carrier protein]-C-terminal-L-glutamate + L-2-aminoadipate + ATP = [amino-group carrier protein]-C-terminal-N-(1,4-dicarboxybutan-1-yl)-L-glutamine + ADP + phosphate + H(+)
- Saccharopine reductase, EC 1.5.1.10 (COG1748): C4901_RS02295 (WP_110135958.1, 359 aa)
Not found in this genome: AbgB (COG1473), ARO8 (COG1167), Lys2b (COG3320)
